Organism: Rothia dentocariosa. Proteins placed by automatic annotation (unreviewed entries).

Sub-pathway: L-histidine from 5-phospho-alpha-D-ribose 1-diphosphate
Step 4 of 9: 1-(5-phosphoribosyl)-5-[(5-phosphoribosylamino)methylideneamino]imidazole-4-carboxamide isomerase (EC 5.3.1.16). Genes: hisA (CRM92_06870, A0A2A8D621)
  1-(5-phospho-beta-D-ribosyl)-5-[(5-phospho-beta-D-ribosylamino)methylideneamino]imidazole-4-carboxamide = 5-[(5-phospho-1-deoxy-D-ribulos-1-ylimino)methylamino]-1-(5-phospho-beta-D-ribosyl)imidazole-4-carboxamide [RHEA:15469]
Step 7 of 9: histidinol-phosphate transaminase (EC 2.6.1.9). Genes: hisC (CRM92_09000, A0A2A8D4D2)
  L-histidinol phosphate + 2-oxoglutarate = 3-(imidazol-4-yl)-2-oxopropyl phosphate + L-glutamate [RHEA:23744]

Pathway: L-histidine biosynthesis (amino-acid biosynthesis) in Rothia dentocariosa.
